RNA polymerase in Pukyongiella litopenaei SH-1

Genome GCF_003008555.2 (Alphaproteobacteria); 6 of 16 orthologous groups present.

- RpoA, DNA-directed RNA polymerase, alpha subunit/40 kD subunit (COG0202): C6Y53_RS10565 (WP_106474045.1, 338 aa)
- RpoB, DNA-directed RNA polymerase, beta subunit/140 kD subunit (COG0085): C6Y53_RS10750 (WP_106474047.1, 1378 aa)
- RpoC, DNA-directed RNA polymerase, beta' subunit/160 kD subunit (COG0086): C6Y53_RS10755 (WP_106472438.1, 1412 aa)
- RpoD, DNA-directed RNA polymerase, sigma subunit (sigma70/sigma32) (COG0568): C6Y53_RS01045 (WP_106470745.1, 298 aa), C6Y53_RS18985 (WP_106473854.1, 660 aa)
- RpoE, DNA-directed RNA polymerase specialized sigma subunit, sigma24 family (COG1595): C6Y53_RS04460 (WP_106471336.1, 195 aa), C6Y53_RS07380 (WP_106471851.1, 236 aa)
- RpoZ, DNA-directed RNA polymerase, subunit K/omega (COG1758): C6Y53_RS12445 (WP_106472712.1, 117 aa)
Not found in this genome: RpoE (COG3343), RpoEps (COG5503), RpoF (COG1460), RpoN (COG1508), FliA (COG1191), RPB5 (COG2012), RPB7 (COG1095), RPB9 (COG1594), RPB11 (COG1761), RPC10 (COG1996)
